MapMan bin: Phytohormone action > auxin > perception and signal transduction > substrate adaptor of SCF ubiquitin ligase (TIR1/AFB)
Species: Oryza sativa ssp. indica
Database: MapMan bin assignment (PLAZA 5.0)
Identifier: 11.2.2.1
Parent bin: Phytohormone action > auxin > perception and signal transduction

Genes assigned to this bin (2):
- OsR498G0408453800.01
- OsR498G0305355400.01
